Pathway: multidrug resistance-associated protein mediated transport pathway
Species: Rattus rattus
Database: Rat Genome Database Pathway Ontology annotations
Identifier: PW:0000381
Parent terms: is a transport pathway for the elimination of drugs, endogenous or exogenous compounds and metabolites
Evidence codes: ISO sequence orthology

Genes annotated directly (5):
- Abcc10 (ATP binding cassette subfamily C member 10): ISO PMID:12433976
- Abcc2 (ATP binding cassette subfamily C member 2): ISO PMID:11557524; ISO PMID:12433976
- Abcc3 (ATP binding cassette subfamily C member 3): ISO PMID:12433976
- Abcc5 (ATP binding cassette subfamily C member 5): ISO PMID:10893247; ISO PMID:12433976
- Abcc6 (ATP binding cassette subfamily C member 6): ISO PMID:12433976
